Pathway: Glutathione metabolism - Pseudanabaena sp. ABRG5-3
KEGG pathway pser00480
Organism: Pseudanabaena sp. ABRG5-3 (Prokaryotes > Bacteria > Cyanobacteriota > Pseudanabaena)
Projected from a reference pathway through KEGG orthologs, so not all of it need apply to this organism.
Class: Metabolism > Metabolism of other amino acids

## Reactions
gamma-L-Glutamyl-L-cysteine => Glutathione. ATP + gamma-L-Glutamyl-L-cysteine + Glycine <=> ADP + Orthophosphate + Glutathione (R00497, EC 6.3.2.3). Catalysed by glutathione synthase: gshB (ABRG53_3067).
5-Oxoproline => L-Glutamate. ATP + 5-Oxoproline + 2 H2O <=> ADP + Orthophosphate + L-Glutamate (R00251, EC 3.5.2.9). Catalysed by 5-oxoprolinase (ATP-hydrolysing): ABRG53_3056.
NADPH + Glutathione disulfide => NADP+ + Glutathione. 2 Glutathione + NADP+ <=> Glutathione disulfide + NADPH + H+ (R00115, EC 1.8.1.7). Catalysed by glutathione reductase (NADPH): ABRG53_1303.
Glutathione => Glutathione disulfide. Hydrogen peroxide + 2 Glutathione <=> Glutathione disulfide + 2 H2O (R00274, EC 1.11.1.9). Catalysed by glutathione peroxidase: ABRG53_1744.
Cys-Gly => Glycine + L-Cysteine. Cys-Gly + H2O <=> L-Cysteine + Glycine (R00899, EC 3.4.11.1, 3.4.11.2). Catalysed by leucyl aminopeptidase: ABRG53_3345; aminopeptidase N: ABRG53_3430.
RX + Glutathione => R-S-Glutathione. RX + Glutathione <=> Halide + R-S-Glutathione (R03522, EC 2.5.1.18). Catalysed by glutathione S-transferase: ABRG53_0659, ABRG53_0907, ABRG53_1020, ABRG53_1954, ABRG53_2115, ABRG53_4048, ABRG53_c066.
R-S-Cysteinylglycine => S-Substituted L-cysteine + Glycine. R-S-Cysteinylglycine + H2O <=> S-Substituted L-cysteine + Glycine (R04951, EC 3.4.11.1, 3.4.11.2). Catalysed by leucyl aminopeptidase: ABRG53_3345; aminopeptidase N: ABRG53_3430.
NADP+ => NADPH. Isocitrate + NADP+ <=> 2-Oxoglutarate + CO2 + NADPH + H+ (R00267, EC 1.1.1.42). Catalysed by isocitrate dehydrogenase: ABRG53_f053.
NADP+ => NADPH. 6-Phospho-D-gluconate + NADP+ <=> D-Ribulose 5-phosphate + CO2 + NADPH + H+ (R01528, EC 1.1.1.44). Catalysed by 6-phosphogluconate dehydrogenase: gnd (ABRG53_3446).
NADP+ => NADPH. beta-D-Glucose 6-phosphate + NADP+ <=> D-Glucono-1,5-lactone 6-phosphate + NADPH + H+ (R02736, EC 1.1.1.363, 1.1.1.49). Catalysed by glucose-6-phosphate 1-dehydrogenase: zwf (ABRG53_3175).
Putrescine => Spermidine. S-Adenosylmethioninamine + Putrescine <=> 5'-Methylthioadenosine + Spermidine (R01920, EC 2.5.1.16). Catalysed by spermidine synthase: speE (ABRG53_2344).
Cadaverine => Aminopropylcadaverine. S-Adenosylmethioninamine + Cadaverine <=> 5'-Methylthioadenosine + Aminopropylcadaverine (R08359, EC 2.5.1.16). Catalysed by spermidine synthase: speE.
